Organism: Thiomonas bhubaneswarensis. Proteins placed by automatic annotation (unreviewed entries).

Sub-pathway: pyridoxine 5'-phosphate from D-erythrose 4-phosphate
Step 3 of 5: phosphoserine transaminase (EC 2.6.1.52). Genes: serC (Ga0061069_1045, A0A0K6HZ65)
  O-phospho-L-serine + 2-oxoglutarate = 3-phosphooxypyruvate + L-glutamate [RHEA:14329]
  4-(phosphooxy)-L-threonine + 2-oxoglutarate = (R)-3-hydroxy-2-oxo-4-phosphooxybutanoate + L-glutamate [RHEA:16573]
Step 4 of 5: 4-hydroxythreonine-4-phosphate dehydrogenase (EC 1.1.1.262). Genes: pdxA (Ga0061069_102267, A0A0K6HVQ4)
  4-(phosphooxy)-L-threonine + NAD(+) = 3-amino-2-oxopropyl phosphate + CO2 + NADH [RHEA:32275]
Step 5 of 5: pyridoxine 5'-phosphate synthase (EC 2.6.99.2). Genes: pdxJ (Ga0061069_10666, A0A0K6I361)
  3-amino-2-oxopropyl phosphate + 1-deoxy-D-xylulose 5-phosphate = pyridoxine 5'-phosphate + phosphate + 2 H2O + H(+) [RHEA:15265]

Pathway: pyridoxine 5'-phosphate biosynthesis (cofactor biosynthesis) in Thiomonas bhubaneswarensis.
